Organism: Spirodela polyrhiza
Source: MapMan bin assignment (MapMan store resource 545)

Genes assigned to this bin (1):
- spipo2g0083100

MapMan bin: RNA biosynthesis > organelle machinery > RNA polymerase activities > plastid-encoded RNA polymerase (PEP) complex > essential co-factor components > component FLN2
Identifier: 15.6.1.2.2.13
Parent bin: RNA biosynthesis > organelle machinery > RNA polymerase activities > plastid-encoded RNA polymerase (PEP) complex > essential co-factor components
